Clusters of the STRING functional association network
Organism: Piscirickettsia salmonis

Mixed, incl. Protein serine/threonine kinase activity, and Ras family: AMA40998.1, AMA41077.1, AMA41221.1, AMA41222.1, AMA41315.1, AWJ11_04850, alaS, AMA42159.1, AMA42285.1, AMA42345.1, AMA42358.1, AMA42378.1, AMA42535.1, AMA43069.1, AMA43311.1
Mixed, incl. Ras family, and WD40 repeats: AMA41077.1, AMA41315.1, alaS, AMA42285.1, AMA43069.1, AMA43311.1
Protein serine/threonine kinase activity: AMA41221.1, AMA41222.1, AMA42345.1, AMA42358.1, AMA42378.1
Sister chromatid cohesion, and Coiled coil: AWJ11_06525, AMA42064.1, AMA42638.1, AMA42855.1, AMA42856.1
Mixed, incl. Methanol metabolic process, and Magnesium chelatase activity: AMA42718.1, AMA42719.1, AMA42720.1, AMA42721.1, AMA42722.1, AMA42723.1, moxR, AMA42725.1, AMA42727.1, batD, AMA42729.1
Mixed, incl. Methanol metabolic process, and Magnesium chelatase activity: AMA42718.1, AMA42719.1, AMA42721.1, AMA42722.1, AMA42723.1, moxR
Flagellar assembly, and Flagellar basal body-associated protein FliL: AMA41158.1, fleQ, AMA41292.1, flbD, fliE, fliF, fliG, fliH, fliI, fliJ, fliK, AMA41918.1, AMA41919.1, flaG, fliD, fliS, fliL, fliL-2, fliL-3, fliN, fliO, fliP, fliQ, fliR, flhB, flhA, flhF, minD-2, fliA, fliM, AMA42584.1, flgK, flgJ, flgI, flgH, flgG, flgF, flgE, flgD, flgC, flgB, flgA, pilZ-2, AMA42693.1, AMA42694.1
Flagellar assembly: AMA41158.1, fliE, fliF, fliG, fliH, fliI, fliJ, fliK, AMA41918.1, fliD, fliS, fliL, fliL-2, fliL-3, fliN, fliO, fliP, fliQ, fliR, flhB, flhA, flhF, minD-2, fliA, fliM, AMA42584.1, flgK, flgJ, flgI, flgH, flgG, flgF, flgE, flgD, flgC, flgB, flgA, pilZ-2, AMA42693.1, AMA42694.1
Flagellar assembly: fliE, fliF, fliG, fliH, fliI, fliJ, fliK, AMA41918.1, fliD, fliS, fliL-3, fliN, fliO, fliP, fliQ, fliR, flhB, flhA, flhF, minD-2, fliA, fliM, AMA42584.1, flgK, flgJ, flgI, flgH, flgG, flgF, flgE, flgD, flgC, flgB, flgA
Flagellar assembly: fliE, fliF, fliG, fliH, fliI, fliK, fliD, fliS, fliL-3, fliN, fliO, fliP, fliQ, fliR, flhB, flhA, fliM, AMA42584.1, flgK, flgJ, flgI, flgH, flgG, flgF, flgE, flgD, flgC, flgB, flgA
Bacterial flagellum, and Bacterial-type flagellum organization: fliE, fliF, fliG, fliH, fliI, fliK, fliN, fliM, flgK, flgJ, flgI, flgH, flgG, flgF, flgE, flgD, flgC, flgB, flgA
Bacterial-type flagellum basal body, rod, and Flagellar basal body rod FlgEFG protein C-terminal: flgJ, flgI, flgH, flgG, flgF, flgE, flgD, flgC, flgB, flgA
Flagella basal body rod protein, and Amidase activity: flgJ, flgF, flgD, flgC, flgB
Cytoskeletal motor activity, and ATPase-coupled ion transmembrane transporter activity: fliE, fliF, fliH, fliI, flgK
Mixed, incl. S4 RNA-binding domain, and RNA polymerase complex: rplQ, rpoA, rpsD, rpsK, rpsM
Bacterial flagellum protein export, and Bacterial-type flagellum assembly: fliP, fliQ, fliR, flhB, flhA
Bacterial chemotaxis: AMA43715.1, AMA41314.1, AMA41332.1, AMA43719.1, AMA41430.1, AMA41463.1, AMA41532.1, AMA41831.1, AMA41837.1, AMA41884.1, AMA41931.1, AMA41997.1, cheY, cheZ, cheA, AMA43783.1, AMA42373.1, AMA42426.1, AMA43800.1, AMA42767.1, AMA43039.1, cheY-2, AMA43143.1, AMA43847.1, AMA43346.1
Bacterial chemotaxis: AMA43715.1, AMA41332.1, AMA43719.1, AMA41430.1, AMA41463.1, AMA41532.1, AMA41831.1, AMA41837.1, AMA41884.1, AMA41997.1, cheY, cheZ, cheA, AMA42426.1, AMA43800.1, AMA42767.1, AMA43039.1, cheY-2, AMA43143.1, AMA43847.1
Two component signalling adaptor domain, and Transducer: AMA43715.1, AMA41332.1, AMA43719.1, AMA41532.1, AMA41831.1, AMA41884.1, cheA, AMA42426.1, AMA42767.1, AMA43039.1, AMA43143.1, AMA43847.1
Two component signalling adaptor domain, and Histidine Phosphotransfer domain: AMA43719.1, AMA41532.1, AMA41884.1, AMA42767.1, AMA43039.1
Two component signalling adaptor domain, and Transducer: AMA41332.1, AMA41831.1, cheA, AMA43143.1, AMA43847.1
Mixed, incl. LysM domain, and dGTP catabolic process: cobQ, AMA41830.1, fimV-2, AMA42267.1, AMA42538.1, AMA43562.1
Two-component regulatory system, and His Kinase A (phosphoacceptor) domain: AMA41065.1, AMA43697.1, AMA41159.1, AMA41274.1, luxR, AMA43739.1, AMA41672.1, AMA41873.1, AMA41875.1, AMA42607.1, AMA43811.1, AMA43818.1, AMA42785.1, AMA42991.1, phoR, AMA43103.1
Two-component regulatory system: AMA41065.1, AMA43697.1, AMA41159.1, AMA41274.1, AMA42607.1, AMA43811.1, AMA43818.1, AMA42785.1, AMA42991.1, phoR
Two-component regulatory system: AMA41065.1, AMA43697.1, AMA41159.1, AMA42607.1, AMA43811.1
Mixed, incl. STAS domain, and Glutamate-cysteine ligase activity: AWJ11_10325, AMA42713.1, tauD, AMA42715.1, AMA42716.1
Mixed, incl. Bacterial extracellular solute-binding proteins, family 3, and Arginine metabolism: AMA41095.1, AMA41220.1, AMA41285.1, AMA41466.1, AMA41533.1, AMA41640.1, AMA41791.1, AMA41891.1, AMA42349.1, AMA42534.1, AMA42657.1, AMA43814.1, AMA42774.1, astB, astD, astA, AMA43310.1, mltF, astE
Bacterial extracellular solute-binding proteins, family 3, and Bacterial periplasmic substrate-binding proteins: AMA41220.1, AMA41285.1, AMA41466.1, AMA41533.1, AMA41640.1, AMA41891.1, AMA42534.1, AMA42657.1, AMA42774.1, mltF
Bacterial extracellular solute-binding proteins, family 3, and Bacterial periplasmic substrate-binding proteins: AMA41220.1, AMA41466.1, AMA42657.1, AMA42774.1, mltF
Arginine metabolism: AMA43814.1, astB, astD, astA, astE
Mixed, incl. Horizontal gene transfer, and Protein secretion: AWJ11_01485, AMA41219.1, AMA42332.1, AMA42338.1, AMA42342.1, AMA42859.1, AMA43824.1, AMA42861.1, AMA42862.1, AMA43128.1, AMA43130.1, AMA43131.1, AMA43132.1, AWJ11_13585, AMA43407.1, AMA43408.1, AMA43409.1, AMA43410.1, AMA43411.1, AMA43412.1, AMA43564.1, AMA43565.1, AMA43566.1, AMA43567.1, AMA43865.1, AMA43568.1, AMA43866.1, AMA43570.1, AMA43571.1, AMA43588.1, dprA
Mixed, incl. Horizontal gene transfer, and Type II secretion system (T2SS), protein F: AWJ11_01485, AMA41219.1, AMA42332.1, AMA42338.1, AMA42342.1, AMA42859.1, AMA43824.1, AMA42861.1, AMA42862.1, AWJ11_13585, AMA43407.1, AMA43408.1, AMA43409.1, AMA43410.1, AMA43411.1, AMA43412.1, AMA43564.1, AMA43565.1, AMA43588.1, dprA
Mixed, incl. Horizontal gene transfer, and Type II secretion system (T2SS), protein F: AMA42332.1, AMA42338.1, AMA42342.1, AWJ11_13585, AMA43407.1, AMA43408.1, AMA43409.1, AMA43410.1, AMA43411.1, AMA43412.1, AMA43564.1, AMA43565.1, AMA43588.1, dprA
Mixed, incl. Type II secretion system (T2SS), protein F, and Aspartic-type peptidase activity: AMA43408.1, AMA43409.1, AMA43411.1, AMA43412.1, AMA43564.1, AMA43565.1
Horizontal gene transfer, and Subunit ChlI of Mg-chelatase: AMA42338.1, AMA42342.1, AWJ11_13585, AMA43588.1, dprA
Mixed, incl. Helix-hairpin-helix motif, and Glyoxalase/Bleomycin resistance protein/Dioxygenase superfamily: AWJ11_01485, AMA41219.1, AMA42859.1, AMA43824.1, AMA42861.1, AMA42862.1
Mixed, incl. Methyltransferase small domain, and DNA-directed RNA polymerase: AMA43566.1, AMA43567.1, AMA43865.1, AMA43568.1, AMA43866.1, AMA43570.1, AMA43571.1
Mostly uncharacterized, incl. Chromosome organization, and Porin activity: AMA41272.1, AWJ11_02700, AMA41424.1, AMA41636.1, AMA41637.1, AMA41638.1, AWJ11_04490, AMA41717.1, AMA41787.1, AWJ11_05500, AMA43767.1, AMA41979.1, AMA43768.1, AMA41984.1, ybaB, recR, AMA42001.1, AMA42007.1, AMA42008.1, miaE, AMA42195.1, uspA, AMA42343.1, AMA42391.1, AMA42394.1, AMA43792.1, AMA43795.1, AMA42628.1, AMA42629.1, AMA42631.1, AMA42646.1, AMA42648.1, ospA, bax, uvrD-3, AMA42680.1, AMA42681.1, AMA42682.1, AMA42925.1, AMA42926.1, AMA43014.1, AMA43016.1, AMA43144.1, AMA43192.1, AMA43283.1, AMA43680.1, AMA43681.1, AMA43682.1
Mostly uncharacterized, incl. Universal stress protein family, and Bacterial nucleoid: AMA41787.1, AWJ11_05500, AMA43767.1, AMA41979.1, AMA43768.1, AMA41984.1, ybaB, recR, AMA42001.1, AMA42007.1, AMA42008.1, miaE, AMA42195.1, uspA, AMA42343.1, AMA42391.1, AMA42394.1, AMA43792.1, AMA42628.1, AMA42629.1, AMA42631.1, AMA42646.1, AMA43014.1, AMA43016.1, AMA43192.1, AMA43283.1, AMA43680.1, AMA43681.1, AMA43682.1
Mixed, incl. Universal stress protein family, and Bacterial nucleoid: AMA41787.1, ybaB, recR, AMA42001.1, miaE, AMA42195.1, uspA, AMA42391.1, AMA42628.1, AMA42629.1, AMA42631.1, AMA42646.1, AMA43014.1, AMA43283.1, AMA43680.1, AMA43681.1, AMA43682.1
